Clusters of the STRING functional association network
Organism: Paenibacillus glucanolyticus

Catalase core domain, and Superoxide dismutase activity: ANA79093.1, ANA79886.1, ANA79907.1, ANA80073.1, ANA80908.1, ANA81075.1, ANA81544.1, ANA81777.1, ANA82382.1, ANA82614.1
Catalase core domain, and L-aspartate oxidase: ANA79093.1, ANA79907.1, ANA80073.1, ANA81544.1, ANA82614.1
Thioredoxin reductase, and Thioredoxin: ANA79368.1, ANA79498.1, ANA80327.1, ANA82397.1, ANA83003.1
Mixed, incl. Glutathione peroxidase, and Peptide methionine sulfoxide reductase: ANA78660.1, ANA79393.1, ANA79872.1, ANA79960.1, msrA, ANA82433.1, msrA-2
Mixed, incl. Heavy metal-associated domain superfamily, and Metal-sensitive transcriptional repressor: ANA79499.1, ANA79760.1, ANA79981.1, ANA79982.1, ANA83370.1, ANA80280.1, ANA80281.1, ANA80282.1, ANA80690.1, ANA80720.1, ANA80721.1, ANA81069.1, ANA81367.1, ANA81854.1, ANA82139.1, ANA82831.1
Heavy-metal-associated domain, and Copper/zinc superoxide dismutase (SODC): ANA79981.1, ANA79982.1, ANA83370.1, ANA80690.1, ANA81069.1
Mixed, incl. P-type ATPase, subfamily IB, and Sodium Bile acid symporter family: ANA79499.1, ANA80280.1, ANA80281.1, ANA80282.1, ANA81367.1, ANA81854.1, ANA82831.1
Proline metabolic process: ANA80557.1, proC-2, proA, proB, ANA82565.1
Mixed, incl. Biotin metabolic process, and Threonine catabolic process: ANA78624.1, ANA78749.1, ANA78750.1, ANA78751.1, ANA78752.1, ANA79674.1, ANA81390.1, ANA81391.1, bioB, ANA82293.1
Mixed, incl. Biotin metabolic process, and Threonine catabolic process: ANA78624.1, ANA78749.1, ANA78750.1, ANA78751.1, ANA78752.1
Mixed, incl. Amino acid salvage, and Pentose catabolic process: ANA78761.1, mtnK, mtnA, speD, xylB, xylA, ANA79546.1, ANA79547.1, speE, ANA80330.1, speH, araA, ANA83453.1, araD, araB, ANA81520.1, ANA81780.1, mtaD, ANA82090.1, mtnB, mtnX, mtnW, ANA82097.1, ANA82098.1, ANA82099.1, mtnD, ANA82333.1, ANA82897.1, ANA82898.1, ANA82899.1, fucI, ANA82901.1, ANA82921.1, ANA82922.1, ANA82923.1, ANA82924.1, ANA82925.1, rhaA, ANA82927.1, ANA82928.1, ANA83554.1
Mixed, incl. Pentose catabolic process, and Lactate metabolic process: xylB, xylA, ANA79546.1, ANA79547.1, araA, ANA83453.1, araD, araB, ANA81520.1, ANA82897.1, ANA82898.1, ANA82899.1, fucI, ANA82901.1, ANA82921.1, ANA82922.1, ANA82923.1, ANA82924.1, ANA82925.1, rhaA, ANA82927.1, ANA82928.1, ANA83554.1
Mixed, incl. Arabinose catabolic process, and Xylose metabolism: xylB, xylA, araA, ANA83453.1, araD, araB, ANA81520.1, ANA82897.1, ANA82898.1, ANA82899.1, fucI, ANA82901.1
L-arabinose catabolic process, and Glycerol dehydrogenase: araA, ANA83453.1, araD, araB, ANA81520.1
Fucose metabolic process, and Rhamnulokinase: ANA82897.1, ANA82898.1, ANA82899.1, fucI, ANA82901.1
Mixed, incl. Lactate metabolic process, and Rhamnulokinase: ANA79546.1, ANA79547.1, ANA82921.1, ANA82922.1, ANA82923.1, ANA82924.1, ANA82925.1, rhaA, ANA82927.1, ANA82928.1, ANA83554.1
LUD domain, and Cysteine-rich domain: ANA79546.1, ANA79547.1, ANA82921.1, ANA82922.1, ANA82923.1
Mixed, incl. Amino acid salvage, and Polyamine biosynthesis: ANA78761.1, mtnK, mtnA, speD, speE, ANA80330.1, speH, ANA81780.1, mtaD, ANA82090.1, mtnB, mtnX, mtnW, ANA82097.1, ANA82098.1, ANA82099.1, mtnD, ANA82333.1
Amino acid salvage, and Carbon-nitrogen hydrolase: ANA78761.1, mtnK, mtnA, ANA82090.1, mtnB, mtnX, mtnW, ANA82097.1, ANA82098.1, ANA82099.1, mtnD
Amino acid salvage: mtnK, mtnA, mtnB, mtnX, mtnW, mtnD
Polyamine biosynthesis, and 5-methylthioadenosine deaminase activity: speD, speE, speH, ANA81780.1, mtaD
Aldehyde dehydrogenase family, and Zinc-binding dehydrogenase: ANA79165.1, ANA79357.1, ANA80092.1, ANA80636.1, ANA80717.1, ANA81782.1, ANA81912.1, ANA82282.1, ANA83086.1, gabD
Mixed, incl. Macromolecule methylation, and Elp3/MiaA/NifB-like, radical SAM core domain: ANA78644.1, ANA78702.1, ANA78703.1, ANA83298.1, trmB, ANA79108.1, ANA79109.1, ANA79110.1, ANA79112.1, ANA79113.1, ANA79114.1, ANA79738.1, ANA80714.1, ANA80715.1, ANA80716.1, ANA81230.1, ANA81601.1, ANA81603.1, ANA81604.1, ANA81610.1, ANA81611.1, prmA, ANA81613.1, ANA81614.1, ANA81615.1, ANA81616.1, ANA81650.1, ANA81651.1, ANA81653.1, ANA81654.1, ANA81655.1, ANA81656.1, ANA82109.1
Mixed, incl. Radical SAM, alpha/beta horseshoe, and S-adenosyl-L-methionine: ANA78644.1, trmB, ANA79108.1, ANA79109.1, ANA79110.1, ANA79112.1, ANA79113.1, ANA79114.1, ANA81230.1, ANA81601.1, ANA81603.1, ANA81604.1, ANA81610.1, ANA81611.1, prmA, ANA81613.1, ANA81614.1, ANA81615.1, ANA81616.1
Mixed, incl. Elp3/MiaA/NifB-like, radical SAM core domain, and Peptidase family M50: ANA81601.1, ANA81603.1, ANA81604.1, ANA81610.1, ANA81611.1, prmA, ANA81613.1, ANA81614.1, ANA81615.1, ANA81616.1
Mixed, incl. Peptidase family M50, and Methylthiotransferase: prmA, ANA81613.1, ANA81614.1, ANA81615.1, ANA81616.1
Valine, leucine and isoleucine degradation, and ANL, N-terminal domain: ANA79165.1, ANA79357.1, ANA80717.1, ANA81782.1, ANA83086.1
Mixed, incl. Putative methyltransferase , and 16S rRNA methyltransferase RsmB/F: ANA78644.1, trmB, ANA79108.1, ANA79109.1, ANA79110.1, ANA79112.1, ANA81230.1
Mixed, incl. Class I-like SAM-dependent O-methyltransferase, and Integral membrane protein YjbE: ANA78702.1, ANA78703.1, ANA83298.1, ANA79738.1, ANA80714.1, ANA80715.1, ANA80716.1, ANA81650.1, ANA81651.1, ANA81653.1, ANA81654.1, ANA81655.1, ANA81656.1, ANA82109.1
Mixed, incl. Class I-like SAM-dependent O-methyltransferase, and Peptidase U32: ANA78702.1, ANA78703.1, ANA83298.1, ANA79738.1, ANA80714.1, ANA80715.1, ANA80716.1
Integral membrane protein YjbE, and LytR_cpsA_psr family: ANA81650.1, ANA81651.1, ANA81654.1, ANA81655.1, ANA81656.1
Mixed, incl. DinB/YfiT-like putative metalloenzymes, and Pantothenate biosynthesis: ANA78565.1, ANA78570.1, ANA78571.1, ANA78572.1, ANA78590.1, ANA78591.1, ANA78592.1, ANA78838.1, ANA79372.1, ANA79374.1, ANA80027.1, A3958_13035, ANA80890.1, ANA83459.1, ANA81665.1, bshC, ANA81778.1, ANA82062.1, ANA83489.1, ANA82063.1, mgsA, ANA82066.1, ANA82067.1, ANA82068.1, birA, panB, panC, panD, ANA82073.1, rex, ANA82077.1, ANA82078.1, ANA82079.1, ANA82083.1, ANA82439.1, ANA82511.1, ANA82512.1, ANA82513.1, ANA82514.1, ANA82666.1, ANA82734.1, ANA82735.1, ANA82736.1, ANA82741.1
Mixed, incl. DinB/YfiT-like putative metalloenzymes, and Glycoside biosynthetic process: ANA78565.1, ANA78570.1, ANA78571.1, ANA78572.1, ANA78590.1, ANA78591.1, ANA78592.1, ANA78838.1, ANA79372.1, ANA79374.1, ANA80027.1, A3958_13035, ANA80890.1, bshC, ANA81778.1, ANA82439.1, ANA82511.1, ANA82512.1, ANA82513.1, ANA82514.1, ANA82666.1, ANA82734.1, ANA82735.1, ANA82736.1, ANA82741.1
Mixed, incl. Glycoside biosynthetic process, and DinB/YfiT-like putative metalloenzymes: ANA78565.1, ANA78570.1, ANA78571.1, ANA78572.1, ANA78590.1, ANA78591.1, ANA78592.1, ANA80027.1, A3958_13035, ANA80890.1, bshC, ANA81778.1, ANA82439.1, ANA82734.1, ANA82735.1, ANA82736.1, ANA82741.1
Mixed, incl. BrxC, and DinB-like domain: ANA78565.1, ANA78590.1, ANA78591.1, ANA78592.1, ANA80027.1, A3958_13035, ANA80890.1, bshC, ANA81778.1, ANA82439.1, ANA82741.1
Mixed, incl. BrxC, and Protein of unknown function (DUF664): ANA78565.1, A3958_13035, ANA80890.1, bshC, ANA81778.1
Mixed, incl. Pantothenate biosynthesis, and Repressor: ANA82062.1, ANA83489.1, ANA82063.1, mgsA, ANA82066.1, ANA82067.1, ANA82068.1, birA, panB, panC, panD, ANA82073.1, rex, ANA82077.1, ANA82078.1, ANA82079.1, ANA82083.1
Mixed, incl. Pantothenate biosynthesis, and RNA adenylyltransferase activity: ANA83489.1, ANA82063.1, mgsA, ANA82066.1, ANA82067.1, ANA82068.1, birA, panB, panC, panD
Mixed, incl. RNA adenylyltransferase activity, and Transcriptional repressor, C-terminal: mgsA, ANA82066.1, ANA82067.1, ANA82068.1, birA
Mixed, incl. Peptidase M41, and CoA-binding: rex, ANA82077.1, ANA82078.1, ANA82079.1, ANA82083.1
